L-histidine biosynthesis in Vreelandella sedimenti

Class: Amino-acid biosynthesis. Proteins placed by automatic annotation (unreviewed entries).

Sub-pathway: L-histidine from 5-phospho-alpha-D-ribose 1-diphosphate
Step 1 of 9: ATP phosphoribosyltransferase (EC 2.4.2.17). Genes: hisG (HZU72_04545, A0A7Z0N592)
  1-(5-phospho-beta-D-ribosyl)-ATP + diphosphate = 5-phospho-alpha-D-ribose 1-diphosphate + ATP [RHEA:18473]
Step 2 of 9: phosphoribosyl-ATP diphosphatase (EC 3.6.1.31). Genes: hisE (HZU72_18715, A0A7Z0NA69)
  1-(5-phospho-beta-D-ribosyl)-ATP + H2O = 1-(5-phospho-beta-D-ribosyl)-5'-AMP + diphosphate + H(+) [RHEA:22828]
Step 3 of 9: phosphoribosyl-AMP cyclohydrolase (EC 3.5.4.19); phosphoribosyl-ATP diphosphatase (EC 3.6.1.31). Genes: hisI (HZU72_13475, A0A7Z0SQE0)
  1-(5-phospho-beta-D-ribosyl)-5'-AMP + H2O = 1-(5-phospho-beta-D-ribosyl)-5-[(5-phospho-beta-D-ribosylamino)methylideneamino]imidazole-4-carboxamide [RHEA:20049]
  1-(5-phospho-beta-D-ribosyl)-ATP + H2O = 1-(5-phospho-beta-D-ribosyl)-5'-AMP + diphosphate + H(+) [RHEA:22828]
Step 4 of 9: 1-(5-phosphoribosyl)-5-[(5-phosphoribosylamino)methylideneamino]imidazole-4-carboxamide isomerase (EC 5.3.1.16). Genes: hisA (HZU72_19050, A0A7Z0NA75)
  1-(5-phospho-beta-D-ribosyl)-5-[(5-phospho-beta-D-ribosylamino)methylideneamino]imidazole-4-carboxamide = 5-[(5-phospho-1-deoxy-D-ribulos-1-ylimino)methylamino]-1-(5-phospho-beta-D-ribosyl)imidazole-4-carboxamide [RHEA:15469]
Step 5 of 9: imidazole glycerol-phosphate synthase (EC 4.3.2.10). Genes: hisF (HZU72_19055, A0A7Z0NA77)
  5-[(5-phospho-1-deoxy-D-ribulos-1-ylimino)methylamino]-1-(5-phospho-beta-D-ribosyl)imidazole-4-carboxamide + L-glutamine = D-erythro-1-(imidazol-4-yl)glycerol 3-phosphate + 5-amino-1-(5-phospho-beta-D-ribosyl)imidazole-4-carboxamide + L-glutamate + H(+) [RHEA:24793]
Step 5 of 9: imidazole glycerol-phosphate synthase (EC 4.3.2.10); glutaminase (EC 3.5.1.2). Genes: hisH (HZU72_19045, A0A7Z0NAB0)
  5-[(5-phospho-1-deoxy-D-ribulos-1-ylimino)methylamino]-1-(5-phospho-beta-D-ribosyl)imidazole-4-carboxamide + L-glutamine = D-erythro-1-(imidazol-4-yl)glycerol 3-phosphate + 5-amino-1-(5-phospho-beta-D-ribosyl)imidazole-4-carboxamide + L-glutamate + H(+) [RHEA:24793]
  L-glutamine + H2O = L-glutamate + NH4(+) [RHEA:15889]
Step 6 of 9: imidazoleglycerol-phosphate dehydratase (EC 4.2.1.19). Genes: hisB (HZU72_19040, A0A7Z0NAL8)
  D-erythro-1-(imidazol-4-yl)glycerol 3-phosphate = 3-(imidazol-4-yl)-2-oxopropyl phosphate + H2O [RHEA:11040]
Step 7 of 9: histidinol-phosphate transaminase (EC 2.6.1.9). Genes: hisC (HZU72_03805, A0A7Z0N4N6), hisC (HZU72_19095, A0A7Z0SPP4)
  L-histidinol phosphate + 2-oxoglutarate = 3-(imidazol-4-yl)-2-oxopropyl phosphate + L-glutamate [RHEA:23744]
Step 9 of 9: histidinol dehydrogenase (EC 1.1.1.23). Genes: hisD (HZU72_04550, A0A7Z0N4Y9)
  L-histidinol + 2 NAD(+) + H2O = L-histidine + 2 NADH + 3 H(+) [RHEA:20641]

Not placed at a step:
Other members. Genes: hisZ (HZU72_04330, A0A7Z0N4W0)
